One subsystem of EMBL GEMs Alkaliphilus peptidifermentans DSM 18978, a genome-scale metabolic model of Alkaliphilus peptidifermentans DSM 18978: 10 reactions and 8 genes.
The model file names no subsystems; reactions are grouped by the subsystem or pathway that their identifiers have in BiGG, VMH, KEGG or MetaCyc, so a group may be only a fragment of its pathway.

1. Arginase, EC 3.5.3.1
   L-Arginine + H2O → Urea + L Ornithine  (cytosol)
   Genes: WP_091544140.1

2. Ornithine transaminase, EC 2.6.1.13
   2-Oxoglutarate + L Ornithine → L-Glutamate + L-Glutamate 5-semialdehyde  (cytosol)
   Genes: WP_091546909.1

3. Histidinol phosphate transaminase, EC 2.6.1.9
   L-Glutamate + 3-(Imidazol-4-yl)-2-oxopropyl phosphate → 2-Oxoglutarate + H+ + L-Histidinol phosphate  (cytosol)
   Genes: WP_091547021.1

4. D alanyl aminopeptidase, EC 3.4.13.22
   D-Alanyl-D-alanine + H2O → 2 D-Alanine  (extracellular space)
   Genes: WP_091539509.1

5. Imidazolonepropionase, EC 3.5.2, 3.5.2.7
   H2O + 4-Imidazolone-5-propanoate → N-Formimidoyl-L-glutamate  (cytosol)
   Genes: WP_091546928.1

6. Phosphoribosyl AMP cyclohydrolase, EC 3.5.4.19
   H+ + H2O + 1-(5-Phosphoribosyl)-AMP → 1-(5-Phosphoribosyl)-5-[(5-phosphoribosylamino)methylideneamino]imidazole-4-carboxamide  (cytosol)
   Genes: WP_091538623.1

7. O succinylhomoserine lyase  methanethiol, EC 4.2.99.9
   O-Succinyl-L-homoserine + Methanethiol → H+ + L-Methionine + Succinate  (cytosol)

8. L methionine R oxide  H2O2
   Hydrogen peroxide + L-Methionine → H2O + L methionine R oxide  (cytosol)
   Genes: WP_091541473.1

9. L methionine R oxide reductase  trdrd
   Reduced thioredoxin + L methionine R oxide → H2O + L-Methionine + Oxidized thioredoxin  (cytosol)
   Genes: WP_091541473.1

10. 2 keto 4 methylthiobutyrate transamination
   L-Aspartate + 2-keto-4-methylthiobutyrate → L-Methionine + Oxaloacetate  (cytosol)
   Genes: WP_091542366.1

Subsystem: Amino acids and related molecules